Organism: Zostera marina
Source: MapMan bin assignment (PLAZA 5.0)

3'-hydroxylase (2):
Zosma05g04560, Zosma05g07150

Flavanone 3-hydroxylase (7):
Zosma06g08180, Zosma06g20310, Zosma06g20330, Zosma06g20350, Zosma06g20370, Zosma06g20380, Zosma06g20400

MapMan bin: Secondary metabolism > phenolics > flavonoid biosynthesis > dihydroflavonols
Identifier: 9.2.2.5
Parent bin: Secondary metabolism > phenolics > flavonoid biosynthesis
Child terms with annotated genes: Secondary metabolism > phenolics > flavonoid biosynthesis > dihydroflavonols > flavonoid 3'-hydroxylase (2); Secondary metabolism > phenolics > flavonoid biosynthesis > dihydroflavonols > flavanone 3-hydroxylase (7)
